Pathway: Monobactam biosynthesis - Phyllobacterium meliloti
KEGG pathway pmel00261
Organism: Phyllobacterium meliloti (Prokaryotes > Bacteria > Alphaproteobacteria > Phyllobacterium)
Projected from a reference pathway through KEGG orthologs, so not all of it need apply to this organism.
Only part of this genome's gene assignments is listed here.
Class: Metabolism > Biosynthesis of other secondary metabolites

Monobactams are beta-lactam antibiotics containing a monocyclic beta-lactam nucleus, which is structurally different from penicillin and cephalosporin core structures with another fused ring. This diagram shows biosynthesis of nocardicin A, a naturally occurring monobactam, via the pentapeptide formed by condensation of L-4-hydroxyphenylglycine (L-pHPG), L-arginine and L-serine. Other naturally occurring monobactams are also shown but the biosynthetic pathway is not yet fully characterized. Sulfazecin and other 3-aminomonobactamic acid derivatives are derived from serine or threonine, and tabtoxinine-beta-lactam is a phytotoxin. Aztreonam, a synthetic monobactam originally isolated as SQ 26,180 from Chromobacterium violaceum, is the first clinically used monobactam.

## Reactions
* Sulfate => Adenylyl sulfate. ATP + Sulfate <=> Diphosphate + Adenylyl sulfate (R00529, EC 2.7.7.4). Catalysed by bifunctional enzyme CysN/CysC: cysN (LLE53_010060); sulfate adenylyltransferase subunit 2: cysD (LLE53_010065).
* (2S,4S)-4-Hydroxy-2,3,4,5-tetrahydrodipicolinate => 2,3,4,5-Tetrahydrodipicolinate. 2,3,4,5-Tetrahydrodipicolinate + NAD+ + H2O <=> (2S,4S)-4-Hydroxy-2,3,4,5-tetrahydrodipicolinate + NADH + H+ (R04198, EC 1.17.1.8). Catalysed by 4-hydroxy-tetrahydrodipicolinate reductase: dapB (LLE53_014810).
* (2S,4S)-4-Hydroxy-2,3,4,5-tetrahydrodipicolinate => 2,3,4,5-Tetrahydrodipicolinate. 2,3,4,5-Tetrahydrodipicolinate + NADP+ + H2O <=> (2S,4S)-4-Hydroxy-2,3,4,5-tetrahydrodipicolinate + NADPH + H+ (R04199, EC 1.17.1.8). Catalysed by 4-hydroxy-tetrahydrodipicolinate reductase: dapB.

## Other genes on the map
* LLE53_015390: aspartate-semialdehyde dehydrogenase [K00133; EC 1.2.1.11]
